# Sulfur metabolism - Sphingomonas glaciei
KEGG pathway sglc00920
Organism: Sphingomonas glaciei (Prokaryotes > Bacteria > Alphaproteobacteria > Sphingomonas)
Projected from a reference pathway through KEGG orthologs, so not all of it need apply to this organism.
Class: Metabolism > Energy metabolism

Cysteine biosynthesis, serine => cysteine (module M00021, complete in this genome):
1. L-Serine => O-Acetyl-L-serine. L-Serine + Acetyl-CoA <=> O-Acetyl-L-serine + CoA (R00586, EC 2.3.1.30). Catalysed by serine O-acetyltransferase: M1K48_13930.
2. O-Acetyl-L-serine + Hydrogen sulfide => L-Cysteine. O-Acetyl-L-serine + Hydrogen sulfide <=> L-Cysteine + Acetate (R00897, EC 2.5.1.47). Catalysed by cysteine synthase: cysK (M1K48_04765).

Dimethylsulfoniopropionate (DMSP) degradation, demethylation pathway, DMSP => methanethiol (module M00990, partly present):
1. S,S-Dimethyl-beta-propiothetin => 3-(Methylthio)propanoate. Reaction R10333. No gene is listed for this step.
2. 3-(Methylthio)propanoate => 3-(Methylthio)propanoyl-CoA. ATP + 3-(Methylthio)propanoate + CoA <=> AMP + Diphosphate + 3-(Methylthio)propanoyl-CoA (R10820, EC 6.2.1.44). Catalysed by 3-(methylthio)propionyl---CoA ligase: M1K48_08950.
3. 3-(Methylthio)propanoyl-CoA => 3-(Methylthio)acryloyl-CoA. 3-(Methylthio)propanoyl-CoA + Acceptor <=> 3-(Methylthio)acryloyl-CoA + Reduced acceptor (R11130, EC 1.3.99.41). Catalysed by 3-(methylsulfanyl)propanoyl-CoA dehydrogenase: M1K48_04110, M1K48_04395.
4. 3-(Methylthio)acryloyl-CoA => Methanethiol + Acetaldehyde. Reaction R10936. No gene is listed for this step.

Further reactions:
* Sulfate <=> Adenylyl sulfate. ATP + Sulfate <=> Diphosphate + Adenylyl sulfate (R00529, EC 2.7.7.4). Catalysed by bifunctional enzyme CysN/CysC: cysC (M1K48_10455); sulfate adenylyltransferase subunit 2: cysD (M1K48_10450).
* Adenylyl sulfate => 3'-Phosphoadenylyl sulfate. ATP + Adenylyl sulfate <=> ADP + 3'-Phosphoadenylyl sulfate (R00509, EC 2.7.1.25). Catalysed by bifunctional enzyme CysN/CysC: cysC.
* 3'-Phosphoadenylyl sulfate => Adenylyl sulfate. 3'-Phosphoadenylyl sulfate + H2O <=> Adenylyl sulfate + Orthophosphate (R00508, EC 3.1.3.7). Catalysed by 3'(2'), 5'-bisphosphate nucleotidase: cysQ (M1K48_06130).
* O-Succinyl-L-homoserine + Hydrogen sulfide => Succinate + L-Homocysteine. O-Succinyl-L-homoserine + Hydrogen sulfide <=> L-Homocysteine + Succinate (R01288, EC 2.5.1.48). Catalysed by cystathionine gamma-synthase: metB (M1K48_01545).
* Methanethiol => Dimethyl sulfide. S-Adenosyl-L-methionine + Methanethiol <=> S-Adenosyl-L-homocysteine + Dimethyl sulfide (R11546, EC 2.1.1.334). Catalysed by methanethiol S-methyltransferase: M1K48_10585.
* Thiosulfate => Sulfite. Thiosulfate + Cyanide ion <=> Sulfite + Thiocyanate (R01931, EC 2.8.1.1). Catalysed by thiosulfate/3-mercaptopyruvate sulfurtransferase: sseA (M1K48_07570).
* L-Homoserine => O-Succinyl-L-homoserine. Succinyl-CoA + L-Homoserine <=> CoA + O-Succinyl-L-homoserine (R01777, EC 2.3.1.46). Catalysed by homoserine O-acetyltransferase/O-succinyltransferase: M1K48_01550.
* Alkanesulfonate => Sulfite. Alkanesulfonate + Reduced FMN + Oxygen <=> Aldehyde + FMN + Sulfite + H2O (R07210, EC 1.14.14.5). Catalysed by FMN reductase: M1K48_11945.
* Dimethyl sulfone => Methanesulfonic acid. Dimethyl sulfone + 2 Reduced FMN + 2 Oxygen <=> Methanesulfonic acid + Formaldehyde + 2 FMN + 2 H2O (R10203, EC 1.14.14.35). Catalysed by dimethylsulfone monooxygenase: M1K48_12945.
* Methanesulfonic acid => Sulfite. Methanesulfonic acid + Reduced FMN + Oxygen <=> FMN + Sulfite + H2O + Formaldehyde (R10206, EC 1.14.14.34, 1.14.14.5). Catalysed by FMN reductase: M1K48_11945.

Modules complete in this genome:
* Cysteine biosynthesis, serine => cysteine (M00021)
